EMBL GEMs Loktanella sediminum DSM 28715: Nucleotides and nucleic acids
Organism: Loktanella sediminum DSM 28715
7 reactions and 6 genes.
The model file names no subsystems; reactions are grouped by the subsystem or pathway that their identifiers have in BiGG, VMH, KEGG or MetaCyc, so a group may be only a fragment of its pathway.

1. 3  nucleotidase  3  AMP (3NUCLE1), EC 3.1.3.6
   H2O + 3'-AMP -> Adenosine + Phosphate  (cytosol)
   Genes: WP_083526230.1

2. 3  nucleotidase  3  UMP (3NUCLE2), EC 3.1.3.6
   H2O + 3'-UMP -> Phosphate + Uridine  (cytosol)
   Genes: WP_083526230.1

3. 3  nucleotidase  3  cMP (3NUCLE3), EC 3.1.3.6
   H2O + 3'-cmp -> Cytidine + Phosphate  (cytosol)
   Genes: WP_083526230.1

4. 3  nucleotidase  guanosine 3  phosphate (3NUCLE4), EC 3.1.3.6
   H2O + 3'-GMP -> Guanosine + Phosphate  (cytosol)
   Genes: WP_083526230.1

5. Phosphoribosylformylglycinamidine synthase (PRFGS_1), EC 6.3.5.3
   ATP + N2-Formyl-N1-(5-phospho-D-ribosyl)glycinamide + L-Glutamine + H2O -> ADP + 2-(Formamido)-N1-(5-phospho-D-ribosyl)acetamidine + L-Glutamate + 2 H+ + Phosphate  (cytosol)
   Genes: WP_072898976.1 and WP_072899020.1 and WP_072899021.1

6. Phosphoribosylaminoimidazole synthetase (PRAIS_1), EC 6.3.3.1
   ATP + 2-(Formamido)-N1-(5-phospho-D-ribosyl)acetamidine -> ADP + 5-amino-1-(5-phospho-D-ribosyl)imidazole + H+ + Phosphate  (cytosol)
   Genes: WP_072899513.1

7. Uricase (URIC), EC 1.7.3.3
   2 H2O + O2 + Urate -> Allantoin + CO2 + Hydrogen peroxide  (cytosol)
   Genes: WP_072900563.1

Genes: WP_083526230.1, WP_072899513.1, WP_072898976.1, WP_072899020.1, WP_072899021.1, WP_072900563.1